One subsystem of EMBL GEMs Bradyrhizobium lablabi CCBAU 23086, a genome-scale metabolic model of Bradyrhizobium lablabi CCBAU 23086: 8 reactions and 10 genes.
The model file names no subsystems; reactions are grouped by the subsystem or pathway that their identifiers have in BiGG, VMH, KEGG or MetaCyc, so a group may be only a fragment of its pathway.

reaction | equation | compartment | EC | gene rule | PMID
4 hydroxyphenylacetate 3 monooxygenase FADH2 | FADH2 + O2 + 4-Hydroxyphenylacetate -> FAD + H2O + 3-4-Dihydroxyphenylacetate | cytosol | 1.14.14.9 | WP_082649968.1 | -
3 4 dihydroxyphenylacetate 2 3 dioxygenase | O2 + 3-4-Dihydroxyphenylacetate -> H+ + 2-Hydroxy-5-carboxymethylmuconate-Semialdehyde | cytosol | 1.13.11.15 | - | -
4 carboxy 2 hydroxymuconate 6 semialdehyde dehydrogenase | H2O + NAD+ + 2-Hydroxy-5-carboxymethylmuconate-Semialdehyde -> 2 H+ + NADH + 5-Carboxymethyl-2-hydroxymuconate | cytosol | 1.2.1.60 | WP_057863327.1 | -
5 carboxymethyl 2 hydroxymuconate delta isomerase | 5-Carboxymethyl-2-hydroxymuconate -> 5-Carboxy-2-oxohept-3-enedioate | cytosol | 5.3.3.10 | WP_057863326.1 | -
5 carboxy 2 oxohept 3 enedioate decarboxylation | H+ + 5-Carboxy-2-oxohept-3-enedioate -> CO2 + 2-Hydroxyhepta-2-4-dienedioate | cytosol | - | WP_057858481.1 or WP_057858754.1 or WP_057861584.1 | -
2hh24dd hydratase | H2O + 2-Hydroxyhepta-2-4-dienedioate -> 4-Hydroxy-2-ketopimelate | cytosol | - | WP_057861898.1 | -
4h2kpi Lyase | 4-Hydroxy-2-ketopimelate -> Pyruvate + Succinic semialdehyde | cytosol | 4.1.2.52 | WP_057863321.1 | -
4 hydroxyphenylacetate 3 monooxygenase nadh | H+ + NADH + O2 + 4-Hydroxyphenylacetate -> H2O + NAD+ + 3-4-Dihydroxyphenylacetate | cytosol | 1.14.14.9 | WP_057856487.1 or WP_057862997.1 or WP_082649968.1 | -

Genes: WP_057861898.1, WP_057863321.1, WP_082649968.1, WP_057863327.1, WP_057863326.1, WP_057856487.1, WP_057862997.1, WP_057858481.1, WP_057858754.1, WP_057861584.1

Subsystem: 4 hydroxyphenylacetate catabolism